Organism: Cardamine hirsuta
Source: MapMan bin assignment (PLAZA 5.0)

Genes assigned to this bin (6):
CARHR169710, CARHR169700, CARHR081670, CARHR240070, CARHR169690, CARHR169720

MapMan bin: Solute transport > carrier-mediated transport > DMT superfamily > solute transporter (TPPT)
Identifier: 24.2.1.7
Parent bin: Solute transport > carrier-mediated transport > DMT superfamily
